AMP biosynthesis via de novo pathway in Mannheimia pernigra

Class: Purine metabolism. Proteins placed by automatic annotation (unreviewed entries).

Sub-pathway: AMP from IMP
Step 1 of 2: adenylosuccinate synthase (EC 6.3.4.4). Genes: purA (HV559_09680, A0A7D5IEV2)
  IMP + L-aspartate + GTP = N(6)-(1,2-dicarboxyethyl)-AMP + GDP + phosphate + 2 H(+) [RHEA:15753]
Step 2 of 2: adenylosuccinate lyase (EC 4.3.2.2). Genes: purB (HV559_08365, A0A7D5DWL3)
  (2S)-2-[5-amino-1-(5-phospho-beta-D-ribosyl)imidazole-4-carboxamido]succinate = 5-amino-1-(5-phospho-beta-D-ribosyl)imidazole-4-carboxamide + fumarate [RHEA:23920]
  N(6)-(1,2-dicarboxyethyl)-AMP = fumarate + AMP [RHEA:16853]
